Notch signaling pathway - Pelodiscus sinensis (Chinese soft-shelled turtle)
KEGG pathway pss04330
Organism: Pelodiscus sinensis (Chinese soft-shelled turtle) (Eukaryotes > Animals > Reptiles > Testudines)
Derived from the reference map by orthology, which does not show that the pathway is active here.
Class: Environmental Information Processing > Signal transduction

The Notch signaling pathway is an evolutionarily conserved, intercellular signaling mechanism essential for proper embryonic development in all metazoan organisms in the Animal kingdom. The Notch proteins (Notch1-Notch4 in vertebrates) are single-pass receptors that are activated by the Delta (or Delta-like) and Jagged/Serrate families of membrane-bound ligands. They are transported to the plasma membrane as cleaved, but otherwise intact polypeptides. Interaction with ligand leads to two additional proteolytic cleavages that liberate the Notch intracellular domain (NICD) from the plasma membrane. The NICD translocates to the nucleus, where it forms a complex with the DNA binding protein CSL, displacing a histone deacetylase (HDAc)-co-repressor (CoR) complex from CSL. Components of an activation complex, such as MAML1 and histone acetyltransferases (HATs), are recruited to the NICD-CSL complex, leading to the transcriptional activation of Notch target genes.

Interactions and regulation (reference wiring, genes placed by orthology)
* Key: -> activation, -| inhibition, => induced expression, =| repressed expression, --- binding, -+- dissociation, ..> indirect effect, -/- lost interaction, ... state change.
* LFNG/RFNG/MFNG -> NOTCH1/NOTCH2/NOTCH3 (inhibition)
* NOTCH1/NOTCH2/NOTCH3 -> DTX1 group (DTX1, DTX3L, DTX2, DTX4, 102462047 [DTX])
* NOTCH1/NOTCH2/NOTCH3 is linked to RBPJL/RBPJ via Notch intracellular domain
* RBPJL/RBPJ => HES4 group (HES4, HES1, HES5, 102458752 [HES1], 102453830 [HES5], 102454225 [HES5]); PTCRA; HEYL/HEY1/HEY2
* RBPJL/RBPJ --- SNW1
* DLL1/DLL4/DLL3 -> NOTCH1/NOTCH2/NOTCH3
* JAG1/JAG2 -> NOTCH1/NOTCH2/NOTCH3 (inhibition)
* ADAM17 -> NOTCH1/NOTCH2/NOTCH3
* NUMB -| NOTCH1/NOTCH2/NOTCH3
* ITCH -| NOTCH1/NOTCH2/NOTCH3 (ubiquitination)
* the complex of APH1A/102463836 [APH1] + PSEN1/PSEN2 + PSENEN + NCSTN -> NOTCH1/NOTCH2/NOTCH3
* the complex of CREBBP group (CREBBP, EP300, KAT2A, KAT2B) + MAML2/MAML1/MAML3 -> RBPJL/RBPJ
* DVL2/DVL1/DVL3 -| NOTCH1/NOTCH2/NOTCH3
* SPEN -| RBPJL/RBPJ
* the complex of HDAC1/HDAC2 + CTBP1/CTBP2/102462263 [CTBP] -| RBPJL/RBPJ
* HES4/HES1/102458752 [HES1] -| RBPJL/RBPJ
* the complex of HDAC1/HDAC2 + TLE1 -| RBPJL/RBPJ
* the complex of HDAC1/HDAC2 + CIRSR + NCOR2 -| RBPJL/RBPJ
* ATXN1/ATXN1L -| RBPJL/RBPJ

Genes
* DVL2 (102444255): segment polarity protein dishevelled [K02353]
* DVL1 (102448187): segment polarity protein dishevelled [K02353]
* DVL3 (102456265): segment polarity protein dishevelled [K02353]
* NOTCH1 (102449049): Notch 1 [K02599]
* CTBP1 (102454667): C-terminal-binding protein 1 isoform X1 [K04496; EC 1.1.1.428]
* CTBP2 (102456339): C-terminal-binding protein 2 isoform X1 [K04496; EC 1.1.1.428]
* 102462263: C-terminal-binding protein 2 [K04496; EC 1.1.1.428]
* TLE1 (102460431): transducin-like enhancer protein 1 isoform X1 [K04497]
* CREBBP (102447947): LOW QUALITY PROTEIN: CREB-binding protein [K04498; EC 2.3.1.48]
* EP300 (102451352): histone acetyltransferase p300 isoform X8 [K04498; EC 2.3.1.48]
* PSEN1 (102445249): presenilin 1 [K04505; EC 3.4.23.-]
* PSEN2 (102444598): presenilin 2 [K04522; EC 3.4.23.-]
* ITCH (102444318): LOW QUALITY PROTEIN: E3 ubiquitin-protein ligase Itchy homolog [K05632; EC 2.3.2.26]
* LFNG (102443867): beta-1,3-N-acetylglucosaminyltransferase lunatic fringe [K05948; EC 2.4.1.222]
* RFNG (102455692): beta-1,3-N-acetylglucosaminyltransferase radical fringe [K05948; EC 2.4.1.222]
* MFNG (102458358): beta-1,3-N-acetylglucosaminyltransferase manic fringe [K05948; EC 2.4.1.222]
* DLL1 (102446756): delta [K06051]
* DLL4 (102452410): delta [K06051]
* DLL3 (102459507): delta-like protein C [K06051]
* JAG1 (102461366): jagged-1 [K06052]
* RBPJL (102445495): recombining binding protein suppressor of hairless-like protein [K06053]
* RBPJ (102446905): recombining binding protein suppressor of hairless isoform X1 [K06053]
* 102458752: transcription factor HES-1 [K06054]
* HES4 (102463824): transcription factor HES-4 isoform X1 [K06054]
* HES1 (142830823): transcription factor HES-1 [K06054]
* 102453830: transcription factor HES-5-like isoform X1 [K06055]
* 102454225: transcription factor HES-5-like [K06055]
* HES5 (102454467): transcription factor HES-5-like [K06055]
* PTCRA (102458877): pre T-cell antigen receptor alpha [K06056]
* NUMB (102445979): protein numb homolog isoform X1 [K06057]
* DTX1 (102443844): E3 ubiquitin-protein ligase DTX1 [K06058; EC 2.3.2.27]
* DTX3L (102450685): E3 ubiquitin-protein ligase DTX3L isoform X1 [K06058; EC 2.3.2.27]
* DTX2 (102450939): probable E3 ubiquitin-protein ligase DTX2 isoform X1 [K06058; EC 2.3.2.27]
* DTX4 (102451019): E3 ubiquitin-protein ligase DTX4 [K06058; EC 2.3.2.27]
* 102462047: LOW QUALITY PROTEIN: E3 ubiquitin-protein ligase DTX1-like [K06058; EC 2.3.2.27]
* ADAM17 (102454376): disintegrin and metalloproteinase domain-containing protein 17 [K06059; EC 3.4.24.86]
* MAML2 (102447274): mastermind [K06061]
* MAML1 (102456357): mastermind [K06061]
* MAML3 (102460996): mastermind [K06061]
* KAT2A (102445835): LOW QUALITY PROTEIN: histone acetyltransferase KAT2A [K06062; EC 2.3.1.48]
* KAT2B (102448076): LOW QUALITY PROTEIN: histone acetyltransferase KAT2B [K06062; EC 2.3.1.48]
* SNW1 (102450765): SNW domain-containing protein 1 [K06063]
* NCOR2 (102445529): LOW QUALITY PROTEIN: nuclear receptor corepressor 2 [K06065]
* CIRSR (102445953): CBF1 interacting corepressor [K06066]
* HDAC1 (102447815): histone deacetylase 1 [K06067; EC 3.5.1.98]
* HDAC2 (102452071): histone deacetylase 2 [K06067; EC 3.5.1.98]
* PSENEN (102447817): presenilin enhancer 2 [K06170]
* NCSTN (102458721): nicastrin [K06171]
* APH1A (102461392): gamma-secretase subunit APH-1 [K06172]
* 102463836: gamma-secretase subunit APH-1 [K06172]
* HEYL (102445142): hairy/enhancer-of-split related with YRPW motif-like protein [K09091]
* HEY1 (102452255): hairy/enhancer-of-split related with YRPW motif protein 1 [K09091]
* HEY2 (102453728): hairy/enhancer-of-split related with YRPW motif protein 2 [K09091]
* NOTCH2 (102452225): neurogenic locus notch homolog protein 2 [K20994]
* NOTCH3 (102458191): Notch 3 [K20995]
* JAG2 (102452692): jagged-2 [K21635]
* ATXN1 (102444413): ataxin-1 [K23616]
* ATXN1L (102446283): ataxin-1 [K23616]
* SPEN (102445755): LOW QUALITY PROTEIN: msx2-interacting protein [K25100]
